Pathway: Carbapenem biosynthesis - Luteolibacter luteus
KEGG pathway luo00332
Organism: Luteolibacter luteus (Prokaryotes > Bacteria > Verrucomicrobiota > Luteolibacter)
The steps and any description are KEGG's general ones. This genome's genes are matched to them by orthology.
Class: Metabolism > Biosynthesis of other secondary metabolites

Reactions
  L-Glutamate => L-Glutamyl 5-phosphate. ATP + L-Glutamate <=> ADP + L-Glutamyl 5-phosphate (R00239, EC 2.7.2.11). Catalysed by glutamate 5-kinase: proB (HHL09_21185).
  L-Glutamyl 5-phosphate => L-Glutamate 5-semialdehyde. L-Glutamate 5-semialdehyde + Orthophosphate + NADP+ <=> L-Glutamyl 5-phosphate + NADPH + H+ (R03313, EC 1.2.1.41). Catalysed by glutamate-5-semialdehyde dehydrogenase: HHL09_21190.
